DNA replication in Swingsia samuiensis

Class: Genetic information processing. Proteins placed by automatic annotation (unreviewed entries).

Member: ribonucleoside-diphosphate reductase (EC 1.17.4.1). Genes: E3D00_08880 (A0A4Y6UJC3), E3D00_08875 (A0A4Y6UMP8)
  a 2'-deoxyribonucleoside 5'-diphosphate + [thioredoxin]-disulfide + H2O = a ribonucleoside 5'-diphosphate + [thioredoxin]-dithiol [RHEA:23252]
